Organism: Brevundimonas subvibrioides ATCC 15264. Proteins placed by automatic annotation (unreviewed entries).

Sub-pathway: heme O from protoheme
Step 1 of 1: heme o synthase (EC 2.5.1.141). Genes: ctaB (Bresu_0803, D9QME7)
  heme b + (2E,6E)-farnesyl diphosphate + H2O = Fe(II)-heme o + diphosphate [RHEA:28070]

Pathway: heme O biosynthesis (porphyrin-containing compound metabolism) in Brevundimonas subvibrioides ATCC 15264.
